Protoporphyrin-IX biosynthesis in Allomyces macrogynus ATCC 38327

Class: Porphyrin-containing compound metabolism. Proteins placed by automatic annotation (unreviewed entries).

Sub-pathway: 5-aminolevulinate from glycine
Step 1 of 1: 5-aminolevulinate synthase (EC 2.3.1.37). Genes: AMAG_04985 (A0A0L0S6N6), AMAG_03664 (A0A0L0S9U7)
  succinyl-CoA + glycine + H(+) = 5-aminolevulinate + CO2 + CoA [RHEA:12921]

Sub-pathway: coproporphyrinogen-III from 5-aminolevulinate
Step 1 of 4: porphobilinogen synthase (EC 4.2.1.24). Genes: AMAG_12743 (A0A0L0T179), AMAG_12744 (A0A0L0T1X3), AMAG_14712 (A0A0L0T7B9)
  2 5-aminolevulinate = porphobilinogen + 2 H2O + H(+) [RHEA:24064]
Step 4 of 4: uroporphyrinogen decarboxylase (EC 4.1.1.37). Genes: AMAG_04686 (A0A0L0S5Z3), AMAG_03377 (A0A0L0S8Y0)
  uroporphyrinogen III + 4 H(+) = coproporphyrinogen III + 4 CO2 [RHEA:19865]
  uroporphyrinogen I + 4 H(+) = coproporphyrinogen I + 4 CO2 [RHEA:31239]

Sub-pathway: protoporphyrin-IX from protoporphyrinogen-IX
Step 1 of 1: protoporphyrinogen oxidase (EC 1.3.3.4). Genes: AMAG_01200 (A0A0L0RY54), AMAG_05386 (A0A0L0SBK4)
  protoporphyrinogen IX + 3 O2 = protoporphyrin IX + 3 H2O2 [RHEA:25576]

Not placed at a step:
Other members. Genes: AMAG_18516 (A0A0L0SD55), AMAG_12388 (A0A0L0SYM6), AMAG_14040 (A0A0L0T4M2)
